DNA damage response > homologous recombination repair (HR) > BRCC DNA-damage response complex > component BRCA2
Brassica oleracea, MapMan bin assignment (PLAZA 5.0)

Identifier: 14.3.2.1
Parent bin: DNA damage response > homologous recombination repair (HR) > BRCC DNA-damage response complex

Genes assigned to this bin (2):
- BolC3t12595H
- BolC6t36909H
